Pathway: Sulfur metabolism - Megasphaera hexanoica
KEGG pathway mhw00920
Organism: Megasphaera hexanoica (Prokaryotes > Bacteria > other Bacillota > Megasphaera)
Derived from the reference map by orthology, which does not show that the pathway is active here.
Class: Metabolism > Energy metabolism

Cysteine biosynthesis, serine => cysteine (module M00021, complete in this genome)
1. L-Serine => O-Acetyl-L-serine. L-Serine + Acetyl-CoA <=> O-Acetyl-L-serine + CoA (R00586, EC 2.3.1.30). Catalysed by serine O-acetyltransferase: ACT01_10800.
2. O-Acetyl-L-serine + Hydrogen sulfide => L-Cysteine. O-Acetyl-L-serine + Hydrogen sulfide <=> L-Cysteine + Acetate (R00897, EC 2.5.1.47). Catalysed by cysteine synthase: ACT01_04015, ACT01_13395.

Further reactions
Sulfite <=> Hydrogen sulfide. Hydrogen sulfide + 3 NADP+ + 3 H2O <=> Sulfite + 3 NADPH + 3 H+ (R00858, EC 1.8.1.2). Catalysed by anaerobic sulfite reductase subunit C: ACT01_03980, ACT01_04045; anaerobic sulfite reductase subunit A: ACT01_03970; anaerobic sulfite reductase subunit B: ACT01_03975.
Sulfite <=> Hydrogen sulfide. Hydrogen sulfide + 6 Oxidized ferredoxin + 3 H2O <=> Sulfite + 6 Reduced ferredoxin + 6 H+ (R00859, EC 1.8.7.1). Catalysed by sulfite reductase (ferredoxin): ACT01_09180.
3'-Phosphoadenylyl sulfate => Adenylyl sulfate. 3'-Phosphoadenylyl sulfate + H2O <=> Adenylyl sulfate + Orthophosphate (R00508, EC 3.1.3.7). Catalysed by bifunctional oligoribonuclease and PAP phosphatase NrnA: ACT01_05520.
Sulfite <=> Hydrogen sulfide. Sulfite + 3 NADH + 3 H+ <=> Hydrogen sulfide + 3 NAD+ + 3 H2O (R10146). Catalysed by anaerobic sulfite reductase subunit C: ACT01_03980, ACT01_04045; anaerobic sulfite reductase subunit A: ACT01_03970; anaerobic sulfite reductase subunit B: ACT01_03975.
L-Homoserine => O-Succinyl-L-homoserine. Succinyl-CoA + L-Homoserine <=> CoA + O-Succinyl-L-homoserine (R01777, EC 2.3.1.46). Catalysed by homoserine O-succinyltransferase/O-acetyltransferase: ACT01_07450.

Other genes on the map
ACT01_13440: ABC transporter substrate-binding protein [K15553]
ACT01_13450: hypothetical protein [K15554]
ACT01_13445: hypothetical protein [K15555; EC 7.6.2.14]

Modules complete in this genome
Cysteine biosynthesis, serine => cysteine (M00021)
